A KEGG organism pathway
Organism: Varibaculum cambriense (Prokaryotes > Bacteria > Actinomycetota > Varibaculum)
The steps and any description are KEGG's general ones. This genome's genes are matched to them by orthology.

Reactions
* Dolichyl phosphate D-mannose + [Protein]-L-serine <=> Dolichyl phosphate + G13027 (R07620, EC 2.4.1.109). Catalysed by dolichyl-phosphate-mannose-protein mannosyltransferase: CYK25_000905.

The pathway described above: Other types of O-glycan biosynthesis - Varibaculum cambriense
KEGG pathway vcb00514
Class: Metabolism > Glycan biosynthesis and metabolism

O-linked glycosylation is the attachment of monosaccharides to the hydroxyl groups of amino acids, mostly serine and threonine, and is found in eukaryotes, archaea and bacteria. O-glycans exhibit diverse types of modifications where the innermost monosaccharide is N-acetylgalactosamine (map00512), mannose in mammals (map00515), and others (this map) including N-acetylglucosamine, fucose, glucose, galactose, mannose in yeast and arabinose in plants.
